Organism: Beta vulgaris
Source: MapMan bin assignment (PLAZA 5.0)

Genes assigned to this bin (1):
- EL10Ac9g20731

MapMan bin: Photosynthesis > photophosphorylation > photosystem II > assembly > assembly factor (Psb29)
Identifier: 1.1.1.3.10
Parent bin: Photosynthesis > photophosphorylation > photosystem II > assembly
